Phytohormone action > salicylic acid > biosynthesis > isochorismate synthase
Amborella trichopoda, MapMan bin assignment (PLAZA 5.0)

Identifier: 11.8.1.1
Parent bin: Phytohormone action > salicylic acid > biosynthesis

Genes assigned to this bin (1):
- ATR1120G170
